Organism: Actinoplanes awajinensis subsp. mycoplanecinus. Proteins placed by automatic annotation (unreviewed entries).

Sub-pathway: protein N(6)-(lipoyl)lysine from octanoyl-[acyl-carrier-protein]
Step 1 of 2: lipoyl(octanoyl) transferase (EC 2.3.1.181). Genes: lipB (ADL15_42885, A0A124G873)
  octanoyl-[ACP] + L-lysyl-[protein] = N(6)-octanoyl-L-lysyl-[protein] + holo-[ACP] + H(+) [RHEA:17665]
Step 2 of 2: lipoyl synthase (EC 2.8.1.8). Genes: lipA (ADL15_42900, A0A124G870)
  [[Fe-S] cluster scaffold protein carrying a second [4Fe-4S](2+) cluster] + N(6)-octanoyl-L-lysyl-[protein] + 2 oxidized [2Fe-2S]-[ferredoxin] + 2 S-adenosyl-L-methionine + 4 H(+) = [[Fe-S] cluster scaffold protein] + N(6)-[(R)-dihydrolipoyl]-L-lysyl-[protein] + 4 Fe(3+) + 2 hydrogen sulfide + 2 5'-deoxyadenosine + 2 L-methionine + 2 reduced [2Fe-2S]-[ferredoxin] [RHEA:16585]

Pathway: protein lipoylation via endogenous pathway (protein modification) in Actinoplanes awajinensis subsp. mycoplanecinus.
